D-Glutamine and D-glutamate metabolism in Pyrodictium delaneyi
Subsystem of KBase model GCF_001412615.1, a genome-scale metabolic model of Pyrodictium delaneyi. It holds 3 reactions.
The model file names no subsystems; reactions are grouped by the subsystem or pathway that their identifiers have in BiGG, VMH, KEGG or MetaCyc, so a group may be only a fragment of its pathway.

reaction | equation | compartment | EC | gene rule | PMID
rxn02286_c0: UDP-N-acetylmuramate:L-alanine ligase (ADP-forming) | ATP + L-Alanine + UDP-MurNAc -> ADP + Phosphate + H+ + UDP-N-acetylmuramoyl-L-alanine | cytosol | 6.3.2.8 | - | -
rxn02008_c0: UDP-N-acetylmuramoyl-L-alanine:D-glutamate ligase(ADP-forming) | ATP + D-Glutamate + UDP-N-acetylmuramoyl-L-alanine -> ADP + Phosphate + H+ + UDP-N-acetylmuramoyl-L-alanyl-D-glutamate | cytosol | 6.3.2.9 | - | -
rxn00193_c0: glutamate racemase | L-Glutamate -> D-Glutamate | cytosol | 5.1.1.3 | - | -